seleno-amino acid detoxification and volatilization III

Organism: Humulus lupulus
Source: HopCyc enzyme list, placed on PMN pathways by enzyme name (computationally predicted pathway/genome database)

Identifier: PWY-6933
Synonyms: Se volatilization III; Se-amino acid detoxification and volatilization III; selenium volatilization III; seleno-compound volatilization III; dimethyldiselenide biosynthesis; DMeDSe biosynthesis; DMDSe biosynthesis
Pathway class: Seleno-Amino Acid Detoxification
Linked pathways: L-selenocysteine -> seleno-amino acid biosynthesis (plants)
Evidence in the reference record: computational

Summary (from the reference record of this pathway):
General Background Selenium is an essential micronutrient for animals and humans but has not yet been proven to be an essential micronutrient for land plants [PMID 11683552, 16307305]. There is evidence, however, of Chlamydomonas proteins that contains a selenocysteine residue suggesting that algal species might also require Se0 [PMID 17105189, 12110581]. The health requirement of Se0 for humans and animals can be met by crops and forage plants that contain selenocompounds. Helianthus annuus among the oilseed crops was shown to be a good source for this micronutrient [PMID 15012198]. In addition, there is evidence that certain seleno-compounds, including selenomethylselenocysteine, have anti-carcinogenic properties [PMID 21213327, 14748935]. Despite its importance as a micronutrient, higher concentrations of Se0 are toxic to humans, other animals, and plants largely because transporters and enzymes involved in sulfur and sulfo-compound metabolism can often erroneously substitute Se0 for sulfur and can misincorporate seleno-amino acids into proteins [PMID 21913064, 12753978, 16661781]. In general, plants take up both selenate and selenite from soil. A series of reduction steps converts selenate to selenide / hydrogen selenide and this is assimilated into the seleno-amino acids selenocysteine and selenomethionine [PMID 19309459]. In Se accumulator plants, these seleno-amino acids may be modified to create organic seleno-compounds for storage. Seasonal weeds like Silene gallica and Avena sterilis ludoviciana along with perennial weeds like Cirsium arvense employ this strategy and accumulate high amounts of Se0 [PMID 19800657]. Se accumulation can help to protect plants against attacks by prairie dogs, insects, and fungi (see refs in [PMID 21628258]). Other plants, like Arabidopsis thaliana col generate seleno-compounds as well, but rather than storing them, they transform them into less toxic volatile compounds such as dimethyl diselenide (DMDSe) that can then be released from the plants [PMID 10759525]. This process is also called phytovolatilization [PMID 19656903]. While these strategies directly benefit the plants that employ them, they can also be put to use for the phytoremediation of seleniferous soils that contain dangerously high amounts of Se0. Numerous insights into endogenous seleno-compound metabolism in plants have been gained through efforts to engineer plants that show improved selenium phytoremediation abilities [PMID 15005814, 19800657, 19893365, 17445958, 10759525]. About this pathway To reduce the risk of misincorporating selenocysteine into proteins, this compound can be methylated to form the non-coding seleno-amino acid selenomethylselenocysteine. Some Se hyperaccumulating plants may contain very high levels of this compound. In addition Se-non-accumulators and accumulators may also further metabolize selenomethylselenocysteine to produce the volatile dimethyl diselenide. For example, this compound, and not dimethyl selenide appears to be the only seleno-volatile compound produced by the hyperaccumulator Astragalus bisulcatus whereas both are made by Brassica juncea [PMID 14671009]. The exact steps involved in this pathway have not been elucidated. It is possible that a series of reactions involving first a selenium methylselenocysteine selenoxide intermediate and then a methaneseleniol intermediate are required, similar to the enzymatic steps observed for dimethyldisulfide biosynthesis [PMID 16307305]. It is also possible that some of the selenocysteine can be shunted toward dimethyl selenide production if enzymes such as the bacterial thiopurine methyltransferase are found to occur in plants [PMID 12003960, 16307305]. Selenocysteine may also be used to form L-γ-glutamyl-Se-methylselenocysteine as this compound has been seen to accumulate in Arabidopsis over-expressing a selenocysteine methyltransferase enzyme and natively, in the hyperaccumulator Astragalus bisulcatus [PMID 5370015, 16307305].

Steps:
1. L-selenocysteine + S-adenosyl-L-methionine => Se-methyl-L-selenocysteine + S-adenosyl-L-homocysteine + H+ (EC 2.1.1.280; RXN-11061)
   enzyme: selenocysteine methyltransferase, encoded by 000785F.G31, 000551F.G4, 009245F.G2
2. Se-methyl-L-selenocysteine + H2O => methaneselenol + pyruvate + ammonium (EC 4.4.1.11; RXN-11063)
   no enzyme is linked to this step in the database

Genes (3): 000785F.G31, 000551F.G4, 009245F.G2
